Heme O biosynthesis in Pontibacter diazotrophicus

Class: Porphyrin-containing compound metabolism. Proteins placed by automatic annotation (unreviewed entries).

Sub-pathway: heme O from protoheme
Step 1 of 1: heme o synthase (EC 2.5.1.141). Genes: cyoE (DXT99_21220, A0A3D8L6V7)
  heme b + (2E,6E)-farnesyl diphosphate + H2O = Fe(II)-heme o + diphosphate [RHEA:28070]
